Amino acids and related molecules in Pedobacter suwonensis DSM 18130
Subsystem of EMBL GEMs Pedobacter suwonensis DSM 18130, a genome-scale metabolic model of Pedobacter suwonensis DSM 18130. It holds 8 reactions and 4 genes.
The model file names no subsystems; reactions are grouped by the subsystem or pathway that their identifiers have in BiGG, VMH, KEGG or MetaCyc, so a group may be only a fragment of its pathway.

1. Dihydroxy acid dehydratase  2 3 dihydroxy 3 methylpentanoate
   (R)-2,3-Dihydroxy-3-methylpentanoate -> H2O + R 2 Oxo 3 methylpentanoate  (cytosol)

2. Isoleucine dehydrogenase, EC 1.4.1.20, 1.4.1.9
   H2O + L-Isoleucine + NAD+ <-> H+ + NADH + Ammonium + R 2 Oxo 3 methylpentanoate  (cytosol)
   Genes: WP_090987560.1

3. Imidazole glycerol 3 phosphate synthase, EC 2.4.2.-, 4.1.3.-, 4.3.2.
   L-Glutamine + 5-[(5-phospho-1-deoxyribulos-1-ylamino)methylideneamino]-1-(5-phosphoribosyl)imidazole-4-carboxamide -> 5-Amino-1-(5-Phospho-D-ribosyl)imidazole-4-carboxamide + D-erythro-1-(Imidazol-4-yl)glycerol 3-phosphate + L-Glutamate + 2 H+  (cytosol)
   Genes: WP_090981942.1

4. Methylmalonate semialdehyde dehydrogenase  acylating
   CoA + NAD+ + S Methylmalonate semialdehyde -> CO2 + NADH + Propanoyl-CoA  (cytosol)

5. O succinylhomoserine lyase  methanethiol, EC 4.2.99.9
   O-Succinyl-L-homoserine + Methanethiol -> H+ + L-Methionine + Succinate  (cytosol)

6. L methionine S oxide reductase  H2O2
   Hydrogen peroxide + L-Methionine -> H2O + L Methionine S oxide  (cytosol)
   Genes: WP_090981554.1

7. L methionine S oxide reductase  trdrd, EC 1.8.4.13, 1.8.4.14
   Reduced thioredoxin + L Methionine S oxide -> H2O + L-Methionine + Oxidized thioredoxin  (cytosol)
   Genes: WP_090981554.1

8. Tryptophanase  L cysteine, EC 4.4.1.1, 4.4.1.28, 4.4.1.8
   L-Cysteine + H2O -> H+ + Hydrogen sulfide + Ammonium + Pyruvate  (cytosol)
   Genes: WP_090987047.1

Genes: WP_090981942.1, WP_090987560.1, WP_090981554.1, WP_090987047.1